Organism: Cupriavidus phytorum. Proteins placed by automatic annotation (unreviewed entries).

Sub-pathway: CTP from UDP
Step 2 of 2: CTP synthase (glutamine hydrolyzing) (EC 6.3.4.2). Genes: pyrG (C7416_105183, A0A2W7NX50)
  UTP + L-glutamine + ATP + H2O = CTP + L-glutamate + ADP + phosphate + 2 H(+) [RHEA:26426]
  L-glutamine + H2O = L-glutamate + NH4(+) [RHEA:15889]
  UTP + NH4(+) + ATP = CTP + ADP + phosphate + 2 H(+) [RHEA:16597]

Not placed at a step:
Other members. Genes: pyrH (C7416_102515, A0A2W7PEN3)

Pathway: CTP biosynthesis via de novo pathway (pyrimidine metabolism) in Cupriavidus phytorum.
